Camk2b
Organism: Mus musculus (translated from human by orthology)
Evidence: text mining, prediction, high-throughput screens or automatic expansion of pathway diagrams; not curated as such by hand
Identifier: P28652
Protein name: Calcium/calmodulin-dependent protein kinase type II subunit beta

Text-mined or predicted regulation:
- Phosphorylation at Thr287 by Ppm1f [Reactome]